Traes_2AL_F24D031AA targets (part 8 of 14)
Triticum aestivum, PlantRegMap

Genes with the motif in their promoter, continued:
Traes_3AS_C4B441C9C, Traes_3AS_C5F292489, Traes_3AS_C6652998B, Traes_3AS_C70AC57B2, Traes_3AS_C77080617, Traes_3AS_CEB647770, Traes_3AS_D1D99CCFC, Traes_3AS_D50C8E907, Traes_3AS_D66C16D3C, Traes_3AS_D687968CC, Traes_3AS_D6C94F9F1, Traes_3AS_DC97EDFCA, Traes_3AS_DE95168BE, Traes_3AS_E01675F4E, Traes_3AS_E06140CCA, Traes_3AS_E0768C642, Traes_3AS_E64FFFCCE1, Traes_3AS_E8BB7E115, Traes_3AS_EB8331940, Traes_3AS_EBD1E9828, Traes_3AS_EF2EDA54E, Traes_3AS_F0C8D9FAC, Traes_3AS_F40E0D2B2, Traes_3AS_F430E3873, Traes_3AS_F43D73F09,
Traes_3AS_F72693457, Traes_3AS_F7ED1199F, Traes_3AS_FB44FCCDA, Traes_3AS_FD533FE2B, Traes_3AS_FDC805693, Traes_3AS_FE3B3E73D, Traes_3AS_FF831326D, Traes_3AS_FFF8528F5, Traes_3B_01F0A66DF, Traes_3B_07AB52FF8, Traes_3B_081CD15BF, Traes_3B_08E317EB5, Traes_3B_0A0C82DA7, Traes_3B_0A27A32B2, Traes_3B_0B4A5999D, Traes_3B_0C069AE53, Traes_3B_0D84B4B6A, Traes_3B_0E4BC60E3, Traes_3B_105153DA2, Traes_3B_10577F834, Traes_3B_10713063A, Traes_3B_12425CD41, Traes_3B_1319ABE11, Traes_3B_1396EA938, Traes_3B_14D68008C,
Traes_3B_15174C05C, Traes_3B_1943DBE89, Traes_3B_1D8B6A556, Traes_3B_1E57A34C8, Traes_3B_1FF54AB12, Traes_3B_243337C03, Traes_3B_248BB3C61, Traes_3B_2857E5C6E, Traes_3B_2857E5C6E1, Traes_3B_2B45A100D, Traes_3B_2B47B5232, Traes_3B_2EE786AE1, Traes_3B_2F00BA454, Traes_3B_2FE27D408, Traes_3B_31B417ECF, Traes_3B_31F27F541, Traes_3B_3320FBB78, Traes_3B_348D235D0, Traes_3B_38DF1C47D, Traes_3B_391C72599, Traes_3B_3B211BADC, Traes_3B_3B6A8DEEF, Traes_3B_3BF0CF5B8, Traes_3B_3C2EB8984, Traes_3B_3C2EB89841,
Traes_3B_3C3617D78, Traes_3B_3CA8F613E, Traes_3B_3D38700A3, Traes_3B_417C305B3, Traes_3B_420994D45, Traes_3B_43C9E062E, Traes_3B_4477AA6A4, Traes_3B_4650F4698, Traes_3B_46AA3CEBD, Traes_3B_46EA630E4, Traes_3B_47C2F5C25, Traes_3B_49E1FE57E, Traes_3B_4E237D489, Traes_3B_4FF2B9237, Traes_3B_50631A589, Traes_3B_52F9AF137, Traes_3B_55B913FD2, Traes_3B_597AD2CBA, Traes_3B_59F3A656E, Traes_3B_5DC4D39A6, Traes_3B_5EE8348ED1, Traes_3B_60A84CC91, Traes_3B_60C9DF075, Traes_3B_62C323792, Traes_3B_62FE1820C,
Traes_3B_6430C21E6, Traes_3B_64C00CC8B, Traes_3B_64DFEB19C, Traes_3B_673A3A22E, Traes_3B_67FEFCB2E, Traes_3B_6814689F5, Traes_3B_68BC37DD8, Traes_3B_6918617D6, Traes_3B_6F94B79ED, Traes_3B_7447D77DE, Traes_3B_75132027B, Traes_3B_766420991, Traes_3B_7751E8867, Traes_3B_77C6EE076, Traes_3B_840A137B7, Traes_3B_84173F0FA, Traes_3B_842771C4C, Traes_3B_846FD1031, Traes_3B_8602F4480, Traes_3B_87C8FF368, Traes_3B_8978ABEDD, Traes_3B_8B9B2BEA1, Traes_3B_8CDB4C6EC, Traes_3B_8FCD39B95, Traes_3B_90535BAF7,
Traes_3B_915FE8493, Traes_3B_92D4D04D0, Traes_3B_96F7540DD, Traes_3B_96F7540DD1, Traes_3B_96F9FDC4A, Traes_3B_987C3D183, Traes_3B_990298FF5, Traes_3B_9A5FA4417, Traes_3B_9C0B9A3F6, Traes_3B_9CC748276, Traes_3B_9E2101666, Traes_3B_A117F9E1E, Traes_3B_A1EB9A90A, Traes_3B_A2AECCB08, Traes_3B_A39D6228A, Traes_3B_A39D6228A1, Traes_3B_A3E263CF3, Traes_3B_A5EC14904, Traes_3B_AACA397F7, Traes_3B_AC0144919, Traes_3B_AC095E586, Traes_3B_AFA81CB35, Traes_3B_AFADAD03B, Traes_3B_AFE045614, Traes_3B_B03DDA24B,
Traes_3B_B0674C413, Traes_3B_B40861C9B, Traes_3B_B6DB7697F, Traes_3B_B777F2656, Traes_3B_BCED4A3A4, Traes_3B_BED905C12, Traes_3B_C059D50E6, Traes_3B_C2FC3DCFB, Traes_3B_C3CA8A407, Traes_3B_C428452D2, Traes_3B_C428D9DEC, Traes_3B_C5EF57A9E, Traes_3B_C613F9880, Traes_3B_C689C92F9, Traes_3B_C839567AF, Traes_3B_C84BB63D9, Traes_3B_CC4C8CE31, Traes_3B_CCAD3339E, Traes_3B_D13138967, Traes_3B_D5917ADF6, Traes_3B_D6938FD32, Traes_3B_D7F84C82B, Traes_3B_DC8E9BEF2, Traes_3B_DC983057B, Traes_3B_DEBFF21E0,
Traes_3B_DF8816636, Traes_3B_E1131EA03, Traes_3B_E9038FDD0, Traes_3B_EB4EF9F7C2, Traes_3B_EC9D0FC5F, Traes_3B_F1706138E, Traes_3B_F2B20F866, Traes_3B_F3F7FF511, Traes_3B_F3F7FF5111, Traes_3B_F66658675, Traes_3B_F766C715C, Traes_3B_F95AFA873, Traes_3B_FB10B725B, Traes_3B_FD63CD435, Traes_3DL_044EF9E7B, Traes_3DL_0F9BF7CDD, Traes_3DL_107CEA95F, Traes_3DL_135DC9007, Traes_3DL_1419C0BFE, Traes_3DL_1BA903449, Traes_3DL_1D86669CA, Traes_3DL_1DE43BCA2, Traes_3DL_21D199E67, Traes_3DL_247F72C8D, Traes_3DL_24DB33DB3,
Traes_3DL_25E1DC532, Traes_3DL_25EDBD913, Traes_3DL_26DECCF04, Traes_3DL_2A8B34234, Traes_3DL_2C93D2B5E, Traes_3DL_31EC1BDDF, Traes_3DL_325474F3D, Traes_3DL_3DB9F1EC5, Traes_3DL_3FA6ABA09, Traes_3DL_40F4B821B, Traes_3DL_42363361B, Traes_3DL_43ADB5552, Traes_3DL_44B8C6002, Traes_3DL_4574DE1DA, Traes_3DL_4E917AB4D, Traes_3DL_4E97DA160, Traes_3DL_4ECE85DE1, Traes_3DL_4F4C21782, Traes_3DL_505EA28A7, Traes_3DL_5381F84EF, Traes_3DL_54CC236B7, Traes_3DL_564FE4223, Traes_3DL_5AAD5DBE1, Traes_3DL_5B7A92635, Traes_3DL_5E12422AD,
Traes_3DL_5E2342C78, Traes_3DL_6032DB40E, Traes_3DL_605262317, Traes_3DL_610EACA9C, Traes_3DL_617A13231, Traes_3DL_663081CEA, Traes_3DL_687C0C84A, Traes_3DL_69D6914C4, Traes_3DL_71B381509, Traes_3DL_7490807F4, Traes_3DL_7A9129E6B, Traes_3DL_7D692A7FF, Traes_3DL_7E980C685, Traes_3DL_7EAEEB6C9, Traes_3DL_86B0D75D9, Traes_3DL_87B423791, Traes_3DL_88873E8F7, Traes_3DL_8C0D8B750, Traes_3DL_8FB4A186E, Traes_3DL_92B13A169, Traes_3DL_9933BC535, Traes_3DL_9B95CA291, Traes_3DL_9BEB04F72, Traes_3DL_A052E88B8, Traes_3DL_A2FFA8AF1,
Traes_3DL_A3519FAF7, Traes_3DL_A3D46AF86, Traes_3DL_A8387380C, Traes_3DL_AB5137852, Traes_3DL_AC265D2C2, Traes_3DL_B3E83F90A, Traes_3DL_BCFF5E279, Traes_3DL_C54459577, Traes_3DL_C73C97FFC, Traes_3DL_C7D29CE9D, Traes_3DL_C84C0BCBC, Traes_3DL_CCCAF26BC, Traes_3DL_CDBB45EBA, Traes_3DL_CDF98F11F, Traes_3DL_DB2EC12F7, Traes_3DL_DD5E4248E, Traes_3DL_DF7B5790E, Traes_3DL_DFEA98709, Traes_3DL_E5FBA8940, Traes_3DL_E97B0A00E, Traes_3DL_EA7C7F622, Traes_3DL_EF7248649, Traes_3DL_F45452378, Traes_3DL_F454523781, Traes_3DL_F7DDDFC5D,
Traes_3DS_00B2D2531, Traes_3DS_01B30A76D, Traes_3DS_04185602B, Traes_3DS_08CEC0C15, Traes_3DS_0E27BC4BD, Traes_3DS_180235860, Traes_3DS_1861A0242, Traes_3DS_1BB6E34D8, Traes_3DS_1F0B93786, Traes_3DS_2231A4214, Traes_3DS_25D99866D, Traes_3DS_2FA5164A9, Traes_3DS_312B5AE1B, Traes_3DS_3170E2B9B, Traes_3DS_32092CFF0, Traes_3DS_3464F9D37, Traes_3DS_375F1B175, Traes_3DS_3DD5C6DCB, Traes_3DS_3E62674F9, Traes_3DS_3F8BFB9F5, Traes_3DS_43D855A74, Traes_3DS_4D6C03FCF, Traes_3DS_50B54D1FC, Traes_3DS_51A589227, Traes_3DS_561941A6E,
Traes_3DS_57EA31670, Traes_3DS_5D10EC11F, Traes_3DS_5DFD7A0C1, Traes_3DS_5FA3D5EF4, Traes_3DS_650268757, Traes_3DS_735801C27, Traes_3DS_75942DED6, Traes_3DS_7A44C5D26, Traes_3DS_7A9DCFCEE, Traes_3DS_7CCB5ECD2, Traes_3DS_7D0D8F69F, Traes_3DS_7F7F46D4B, Traes_3DS_80EDA79F5, Traes_3DS_86DD6E0A6, Traes_3DS_8AFD0BD51, Traes_3DS_8DC7662E6, Traes_3DS_90E0B2BE9, Traes_3DS_948E05987, Traes_3DS_9B5001490, Traes_3DS_A0676BAEA, Traes_3DS_A379914C4, Traes_3DS_AB1F42129, Traes_3DS_B88C2F1AC, Traes_3DS_BDA7E2864, Traes_3DS_C0DC722C2,
Traes_3DS_C0E4FC18F, Traes_3DS_C141A0B81, Traes_3DS_C17191AB0, Traes_3DS_C8FA6B6A2, Traes_3DS_C954116EB, Traes_3DS_CAACFE130, Traes_3DS_CBE46365A, Traes_3DS_CEB6ACFB1, Traes_3DS_D93005A86, Traes_3DS_DEE900F71, Traes_3DS_E74021BB6, Traes_3DS_E756029E7, Traes_3DS_EE7D368DD, Traes_3DS_EFBA96AF7, Traes_3DS_F163515C2, Traes_3DS_F422CC032, Traes_3DS_F7202E875, Traes_3DS_F9BE0A5A3, Traes_3DS_FC8A39C40, Traes_3DS_FD284C851, Traes_3DS_FEECE39D3, Traes_4AL_001CD0D65, Traes_4AL_0021A0CA6, Traes_4AL_00BA073E8, Traes_4AL_00DB56D41,
Traes_4AL_00E0A8E92, Traes_4AL_0101FE8EB, Traes_4AL_0129C8810, Traes_4AL_0174250EB, Traes_4AL_017DF1937, Traes_4AL_01FBB334C, Traes_4AL_01FD4959A, Traes_4AL_03689A52A, Traes_4AL_03D0B9AAA, Traes_4AL_03FA973CB, Traes_4AL_0431FD132, Traes_4AL_04472899E, Traes_4AL_045792989, Traes_4AL_04B7D5758, Traes_4AL_0524CD335, Traes_4AL_060131441, Traes_4AL_067945CFA, Traes_4AL_0698C0D39, Traes_4AL_073B58EAA, Traes_4AL_07DD1A9CD, Traes_4AL_080706A7E, Traes_4AL_08650B7FC, Traes_4AL_088D3E9A6, Traes_4AL_096D26391, Traes_4AL_09739B069,
Traes_4AL_09ECEC7C6, Traes_4AL_0A0BCA67E, Traes_4AL_0A3118E38, Traes_4AL_0A76DB7A4, Traes_4AL_0B09AAAC7, Traes_4AL_0B707A57D, Traes_4AL_0BD973567, Traes_4AL_0C8DFDE2B, Traes_4AL_0CF5CE911, Traes_4AL_0DA352F7A, Traes_4AL_0DF0B6152, Traes_4AL_0F0612B29, Traes_4AL_0F12BF5E1, Traes_4AL_11B397C14, Traes_4AL_127B4EBAE, Traes_4AL_12862D3F2, Traes_4AL_140E3F2AC, Traes_4AL_142D09867, Traes_4AL_145D49478, Traes_4AL_148C58509, Traes_4AL_14A81F225, Traes_4AL_152F3794F, Traes_4AL_156DD2673, Traes_4AL_161D3D25E, Traes_4AL_164AE6949,
Traes_4AL_16908E0CA, Traes_4AL_16C72AA06, Traes_4AL_1724A8A27, Traes_4AL_1737A3D97, Traes_4AL_1746858CF, Traes_4AL_178F2A0DB, Traes_4AL_1794294B0, Traes_4AL_1796AD49F, Traes_4AL_17C4B47B3, Traes_4AL_1824336B8, Traes_4AL_1837AA7BC, Traes_4AL_183B28E08, Traes_4AL_185A11E81, Traes_4AL_18696DF2E, Traes_4AL_1889A2B3E, Traes_4AL_193A5756A, Traes_4AL_1983DA267, Traes_4AL_19EFE5ECC, Traes_4AL_1A77E3F76, Traes_4AL_1B5729478, Traes_4AL_1BABE7DB9, Traes_4AL_1C63E8B90, Traes_4AL_1C6E2A6BF, Traes_4AL_1CA990EDF, Traes_4AL_1CD626203,
Traes_4AL_1DD720D50, Traes_4AL_1E66EF4F7, Traes_4AL_1E9C37327, Traes_4AL_1F49A9D0D, Traes_4AL_20224E98A, Traes_4AL_204A89949, Traes_4AL_20CB03B12, Traes_4AL_210DA1FAE, Traes_4AL_211214EDB, Traes_4AL_2118839B2, Traes_4AL_218912B49, Traes_4AL_22094E5BF, Traes_4AL_2416286BE, Traes_4AL_251864F93, Traes_4AL_273ACCFFD, Traes_4AL_27F2F1DB0, Traes_4AL_286F71214, Traes_4AL_287B5D344, Traes_4AL_288923C66, Traes_4AL_289715EA4, Traes_4AL_2972B9FCD, Traes_4AL_2974201D9, Traes_4AL_2A2E81E05, Traes_4AL_2A529A1DD, Traes_4AL_2A6C6F593,
Traes_4AL_2A9642918, Traes_4AL_2B70B04B6, Traes_4AL_2C8A9D4E8, Traes_4AL_2D1616A52, Traes_4AL_2DC24CE38, Traes_4AL_2E2B125F6, Traes_4AL_2ED1412A1, Traes_4AL_2ED962D2C, Traes_4AL_2F0A77294, Traes_4AL_2F0A772941, Traes_4AL_2F49C6637, Traes_4AL_2F6A1ED61, Traes_4AL_2F7E6536A, Traes_4AL_302B94E40, Traes_4AL_304857244, Traes_4AL_3051E51BE, Traes_4AL_30684624B, Traes_4AL_3092D9C2A, Traes_4AL_3193F9838, Traes_4AL_31D497D7B, Traes_4AL_31E7728B5, Traes_4AL_322D84EDE, Traes_4AL_328B98F9F, Traes_4AL_33DC06CA7, Traes_4AL_342F758EA,
Traes_4AL_3464D151A, Traes_4AL_3A009739E, Traes_4AL_3A056AC66, Traes_4AL_3A456F2AB, Traes_4AL_3AE0F6921, Traes_4AL_3B05D8EC6, Traes_4AL_3B3A39147, Traes_4AL_3BE1CA5A8, Traes_4AL_3BE99B83A, Traes_4AL_3BFAF2A1E, Traes_4AL_3C11D1759, Traes_4AL_3C1D2E181, Traes_4AL_3C35261D2, Traes_4AL_3C5D2E722, Traes_4AL_3C7432A1E, Traes_4AL_3D2B5B7A8, Traes_4AL_3D689F240, Traes_4AL_3DC676974, Traes_4AL_3E11167D9, Traes_4AL_3F040B2CC, Traes_4AL_3F0864D1C, Traes_4AL_406C57F67, Traes_4AL_41666607C, Traes_4AL_42B8CC574, Traes_4AL_42EF20367,
Traes_4AL_42FD13EC2, Traes_4AL_433F090E0, Traes_4AL_44A0F4086, Traes_4AL_44C4C0B50, Traes_4AL_44D9F5A49, Traes_4AL_4576D39A6, Traes_4AL_45EFB118E, Traes_4AL_45F47E4EF, Traes_4AL_46280BD97, Traes_4AL_464720845, Traes_4AL_47DDDE0C1, Traes_4AL_47E925781, Traes_4AL_47F0C2746, Traes_4AL_482E04413, Traes_4AL_4905F070B, Traes_4AL_4918EEEF1, Traes_4AL_4958FAA68, Traes_4AL_4A1A719C8, Traes_4AL_4B6A20EB3, Traes_4AL_4CD495B5D, Traes_4AL_4D0EE1369, Traes_4AL_4DBFBAFCB, Traes_4AL_4DD2D3F7B, Traes_4AL_4EBA3F323, Traes_4AL_4FB641EB3,
Traes_4AL_4FC95187D, Traes_4AL_4FF85D8E9, Traes_4AL_50BE9231B, Traes_4AL_50F84245B, Traes_4AL_516694F65, Traes_4AL_51F69C27C, Traes_4AL_525B8BAA8, Traes_4AL_52C5B673D, Traes_4AL_5319DD7C1, Traes_4AL_536162239, Traes_4AL_53A44620C, Traes_4AL_53D184BC0, Traes_4AL_53EED1B26, Traes_4AL_54C4B84AE, Traes_4AL_552786FF7, Traes_4AL_55E39692D, Traes_4AL_55FE42832, Traes_4AL_5819AF5D6, Traes_4AL_58FD04B85, Traes_4AL_597C42552, Traes_4AL_59B858338, Traes_4AL_59C22AEFB, Traes_4AL_59F4BA211, Traes_4AL_5AA1DFD55, Traes_4AL_5B57E68B4,
Traes_4AL_5C22163C4, Traes_4AL_5C4D8798C, Traes_4AL_5CC1EC773, Traes_4AL_5D452E078, Traes_4AL_5D769AED8, Traes_4AL_5DE165102, Traes_4AL_5DE43D655, Traes_4AL_5E86DF14B, Traes_4AL_5F2CDF7C7, Traes_4AL_5F5E9A1F2, Traes_4AL_60A10F6CD, Traes_4AL_60D79FB15, Traes_4AL_60DF5384D, Traes_4AL_6149CD9B7, Traes_4AL_61B6D8837, Traes_4AL_631CCA6F0, Traes_4AL_63DCA3C94, Traes_4AL_63ED7C6F0, Traes_4AL_63ED7C6F01, Traes_4AL_6411D2E1F, Traes_4AL_64C5A9749, Traes_4AL_64C845AE6, Traes_4AL_64F21B195, Traes_4AL_65A02EAB9, Traes_4AL_66D3F8329,
Traes_4AL_6752FAFB9, Traes_4AL_6770A8F27, Traes_4AL_67A4C9616, Traes_4AL_680BF4C17, Traes_4AL_681AFA82C, Traes_4AL_68D48CE2F, Traes_4AL_69EEFB3DA, Traes_4AL_69F787B4D, Traes_4AL_6A3037137, Traes_4AL_6A4A1D3B0, Traes_4AL_6A62C7E16, Traes_4AL_6B540C95C, Traes_4AL_6BC4CD744, Traes_4AL_6BCC55248, Traes_4AL_6C152CCAE, Traes_4AL_6C5C604A0, Traes_4AL_6C73AD78E, Traes_4AL_6D9194FD5, Traes_4AL_6DD79C11B, Traes_4AL_6DE23EE39, Traes_4AL_6DEBEED0F, Traes_4AL_6EAADC566, Traes_4AL_6EAC45298, Traes_4AL_6F3D0ACCA, Traes_4AL_6F9671F2B,
Traes_4AL_70CEA3062, Traes_4AL_70F41757C, Traes_4AL_710B39988, Traes_4AL_711CE4DC9, Traes_4AL_7342257DA, Traes_4AL_747A18E53, Traes_4AL_74BBB755F, Traes_4AL_74EE13BCF, Traes_4AL_766B299B1, Traes_4AL_766B299B11, Traes_4AL_76AF95CA9, Traes_4AL_7742FFD9E, Traes_4AL_77ECD3F43, Traes_4AL_77F4CC833, Traes_4AL_781E2ED27, Traes_4AL_7830D8A96, Traes_4AL_783D5A8DE, Traes_4AL_78E86F065, Traes_4AL_78F06A39A, Traes_4AL_795BE6DDA, Traes_4AL_79B47AF61, Traes_4AL_7B4A599EC, Traes_4AL_7B4A6F76A, Traes_4AL_7BB44EC91, Traes_4AL_7CC1A63D3,
Traes_4AL_7D36AEDC8, Traes_4AL_7D3A285E4, Traes_4AL_7D67D485A, Traes_4AL_7E1332E32, Traes_4AL_7E93C2ECA, Traes_4AL_7EFEEF7C9, Traes_4AL_7F1220546, Traes_4AL_81A97AFD2, Traes_4AL_81AAFD885, Traes_4AL_81D65697C, Traes_4AL_81EF65E93, Traes_4AL_8224C29A9, Traes_4AL_82AB2E772, Traes_4AL_82D55AFF5, Traes_4AL_8326536F6, Traes_4AL_835BEC4D1, Traes_4AL_83D4C0825, Traes_4AL_83F6BBE38, Traes_4AL_846BB7723, Traes_4AL_8471BAE31, Traes_4AL_84E1F12C1, Traes_4AL_84E91F1EC, Traes_4AL_85A871356, Traes_4AL_85B9B7CDB1, Traes_4AL_861E8DBD8,
Traes_4AL_8628F7A39, Traes_4AL_862B77F1D, Traes_4AL_868344D81, Traes_4AL_873E4F2F7, Traes_4AL_87F6E077F, Traes_4AL_8849AE1BC, Traes_4AL_886C5B810, Traes_4AL_887038934, Traes_4AL_88E22E6B4, Traes_4AL_8911073AB, Traes_4AL_8952EE772, Traes_4AL_89A8FEF73, Traes_4AL_8A0FB93C1, Traes_4AL_8BCE46958, Traes_4AL_8BCEBDE03, Traes_4AL_8C7636C36, Traes_4AL_8CAEF3C85, Traes_4AL_8CEBC2DCF, Traes_4AL_8D16CB1C7, Traes_4AL_8DE0CBE83, Traes_4AL_8E8063A5D, Traes_4AL_8EF2C2D8D, Traes_4AL_900AC3A03, Traes_4AL_90B074CAF, Traes_4AL_90B80CAC5,
Traes_4AL_922EC410A, Traes_4AL_92A7B1118, Traes_4AL_92E1FDAEE, Traes_4AL_94BCE76E7, Traes_4AL_950BBBFA8, Traes_4AL_957529516, Traes_4AL_95D685A1A, Traes_4AL_96928889D, Traes_4AL_96C36C4D7, Traes_4AL_9741E1263, Traes_4AL_976F50EF1, Traes_4AL_97FC445F4, Traes_4AL_987BF5EF5, Traes_4AL_98B1C762B, Traes_4AL_98EA87DFA1, Traes_4AL_993A675F6, Traes_4AL_9AE77B9B9, Traes_4AL_9D10E6490, Traes_4AL_9D2A14522, Traes_4AL_9D491EC88, Traes_4AL_9DBB68E8F, Traes_4AL_9E07A9119, Traes_4AL_9EAD22CAB, Traes_4AL_9F373E931, Traes_4AL_9F74E0398,
Traes_4AL_9FC6CA3EF, Traes_4AL_A0565AC4C, Traes_4AL_A0BA8C598, Traes_4AL_A0ED75A26, Traes_4AL_A1A9045D1, Traes_4AL_A236F632E, Traes_4AL_A254D5597, Traes_4AL_A2A695E20, Traes_4AL_A31FAA0D8, Traes_4AL_A345D7FAD, Traes_4AL_A3B15DD72, Traes_4AL_A40525A54, Traes_4AL_A46CD9704, Traes_4AL_A47C2A0A3, Traes_4AL_A4B73CC6A1, Traes_4AL_A4FE91330, Traes_4AL_A5056863A, Traes_4AL_A51F384D81, Traes_4AL_A53434A72, Traes_4AL_A573DF114, Traes_4AL_A58C48417, Traes_4AL_A5AC2BDF2, Traes_4AL_A658D7DC6, Traes_4AL_A710BA481, Traes_4AL_A72283150,
Traes_4AL_A7892B623, Traes_4AL_A7BA1F61B, Traes_4AL_A817C78D7, Traes_4AL_A8F6DFDF9, Traes_4AL_A9363794F, Traes_4AL_A968ABA88, Traes_4AL_AA326BB25, Traes_4AL_AA6783CC4, Traes_4AL_AA8953939, Traes_4AL_AAB70FF2D, Traes_4AL_AAE3ED9CD, Traes_4AL_AAEC3B435, Traes_4AL_AAF1F0F43, Traes_4AL_AB3C62E5A, Traes_4AL_AB52582F7, Traes_4AL_AB996C292, Traes_4AL_ABD465CB6, Traes_4AL_AC322634F, Traes_4AL_AC4724319, Traes_4AL_AD81E7D4B, Traes_4AL_ADE3588FA, Traes_4AL_AE331B16C, Traes_4AL_AEA2964A5, Traes_4AL_AECA32B9B, Traes_4AL_AEEF11733,
Traes_4AL_AF3BE0639, Traes_4AL_AFF15F2E5, Traes_4AL_B0B1A06D3, Traes_4AL_B174DBADB, Traes_4AL_B17E37C59, Traes_4AL_B2469EEA4, Traes_4AL_B35835FEE, Traes_4AL_B39B880C3, Traes_4AL_B39B880C31, Traes_4AL_B4D6FEA07, Traes_4AL_B555AD04F, Traes_4AL_B587AADD1, Traes_4AL_B616E1A74, Traes_4AL_B68D646B2, Traes_4AL_B6992AAA6, Traes_4AL_B6D3C0C78, Traes_4AL_B6F28DB58, Traes_4AL_B8A5D432E, Traes_4AL_B90EFBE3E, Traes_4AL_B953F3BFF, Traes_4AL_B9E73D52C, Traes_4AL_B9FA07247, Traes_4AL_BAB6D28F8, Traes_4AL_BB0430599, Traes_4AL_BB919E3D0,
Traes_4AL_BBCC88533, Traes_4AL_BC16B7AE0, Traes_4AL_BC3EC33D9, Traes_4AL_BC704AB76, Traes_4AL_BCBD043BB, Traes_4AL_BDE58EA71, Traes_4AL_BE200647B, Traes_4AL_BE80FCB64, Traes_4AL_BF03B5E09, Traes_4AL_BF0D3FF35, Traes_4AL_BF13412D4, Traes_4AL_BF2AC1022, Traes_4AL_BF363B1AC, Traes_4AL_BF396C0C4, Traes_4AL_C003EBF58, Traes_4AL_C04AC0228, Traes_4AL_C05CDAE1A, Traes_4AL_C06758EF0, Traes_4AL_C0AD625CC, Traes_4AL_C12F6C53D, Traes_4AL_C218680D9, Traes_4AL_C24418D23, Traes_4AL_C30406196, Traes_4AL_C35DFAE33, Traes_4AL_C431FBCB5,
Traes_4AL_C43A8327A, Traes_4AL_C5D0CF406, Traes_4AL_C5F1D9904, Traes_4AL_C6477BBAA, Traes_4AL_C6ADF44E1, Traes_4AL_C77F4AD2A, Traes_4AL_C781BF843, Traes_4AL_C7E2BAF86, Traes_4AL_C863DCEDC, Traes_4AL_C8C085E08, Traes_4AL_C8C085E081, Traes_4AL_C8F8EA97C, Traes_4AL_C93A36B92, Traes_4AL_C9430F2A2, Traes_4AL_C9E141215, Traes_4AL_CA2EC7BFF1, Traes_4AL_CAA85DA5F, Traes_4AL_CAC1BA8FF, Traes_4AL_CB363FBCA, Traes_4AL_CB8D23679, Traes_4AL_CBBD3F409, Traes_4AL_CBF1CEA31, Traes_4AL_CC08ED5AD, Traes_4AL_CC08ED5AD1, Traes_4AL_CC13A0D22,
Traes_4AL_CC3151C70, Traes_4AL_CCC78A9AB, Traes_4AL_CCCCAC4D0, Traes_4AL_CF6A76C93, Traes_4AL_CF854A8E8, Traes_4AL_CFA8649DA, Traes_4AL_CFEC9B74A, Traes_4AL_D093FCB5F, Traes_4AL_D0BAF8E70, Traes_4AL_D1522E0AE, Traes_4AL_D173BC8C9, Traes_4AL_D1B99269E, Traes_4AL_D1EB3990D, Traes_4AL_D204D3BCA, Traes_4AL_D261C146C, Traes_4AL_D273CCCC5, Traes_4AL_D288B9954, Traes_4AL_D36AECFD7, Traes_4AL_D3AD24DF3, Traes_4AL_D433BBB97, Traes_4AL_D4BC3C97A, Traes_4AL_D53883B0D, Traes_4AL_D591676E2, Traes_4AL_D5A87654A, Traes_4AL_D5CBCD6811,
Traes_4AL_D60A39314, Traes_4AL_D68C91D54, Traes_4AL_D69FD94CA, Traes_4AL_D6B61EC76, Traes_4AL_D70AE8BE9, Traes_4AL_D754DC960, Traes_4AL_D7CEEBE8C, Traes_4AL_D82814849, Traes_4AL_D8B519897, Traes_4AL_D8CCE0D2E, Traes_4AL_D95FB66D7, Traes_4AL_D971AF25D, Traes_4AL_D98315929, Traes_4AL_D98D91F71, Traes_4AL_DA2E8C68F, Traes_4AL_DA4353501, Traes_4AL_DAB5987E9, Traes_4AL_DAC0EEF77, Traes_4AL_DC1743E5E, Traes_4AL_DC7AE79F3, Traes_4AL_DD1B27086, Traes_4AL_DD3610FC1, Traes_4AL_DDA45F040, Traes_4AL_DDA45F0401, Traes_4AL_DE29C117A,
Traes_4AL_DE5B25940, Traes_4AL_DEBD59C0C, Traes_4AL_DECF2895B, Traes_4AL_DEDDEE2BB, Traes_4AL_DEF089EE0, Traes_4AL_DEF671AF7, Traes_4AL_DF2454E0F, Traes_4AL_DF6F2E533, Traes_4AL_DFFEABB2B, Traes_4AL_E0E01F494, Traes_4AL_E2BAAEFF5, Traes_4AL_E38110453, Traes_4AL_E4358776D, Traes_4AL_E44957DDF, Traes_4AL_E47637735, Traes_4AL_E5490C0D0, Traes_4AL_E57064EF0, Traes_4AL_E62F45D521, Traes_4AL_E6A24D82F, Traes_4AL_E6D679339, Traes_4AL_E6E8CCDCA, Traes_4AL_E71877766, Traes_4AL_E73A37E81, Traes_4AL_E82666A4B, Traes_4AL_E8EEC0D6E,
Traes_4AL_EB7B7633A, Traes_4AL_EBC56E395, Traes_4AL_EC56C74D7, Traes_4AL_EC68387BA, Traes_4AL_ED4353F61, Traes_4AL_EE0B0770C, Traes_4AL_F00707FAF, Traes_4AL_F0194B6CB, Traes_4AL_F04F9FDF5, Traes_4AL_F2D01EB69, Traes_4AL_F321E08EA, Traes_4AL_F415BFF34, Traes_4AL_F42D25A94, Traes_4AL_F445168BE, Traes_4AL_F4C83730F, Traes_4AL_F4DF89084, Traes_4AL_F5F1DD3F0, Traes_4AL_F63553192, Traes_4AL_F642A1DD5, Traes_4AL_F64685B47, Traes_4AL_F6BAD1FED, Traes_4AL_F70256184, Traes_4AL_F734C08BB, Traes_4AL_F814B02F1, Traes_4AL_F8252CB1F,
Traes_4AL_F86AA1EB8, Traes_4AL_F94792B9A, Traes_4AL_F96A1673B, Traes_4AL_F9A80D06F, Traes_4AL_FA94601FA, Traes_4AL_FB048CAF5, Traes_4AL_FB1AA1388, Traes_4AL_FB3CE240C, Traes_4AL_FCF107EEE, Traes_4AL_FCF613DB7, Traes_4AL_FFDF5CB01, Traes_4AS_0188B6C3C, Traes_4AS_024E8FAF4, Traes_4AS_03A679D8F, Traes_4AS_056805E40, Traes_4AS_063A9B72A, Traes_4AS_074CFEB54, Traes_4AS_0852A882E, Traes_4AS_0A6EA57C3, Traes_4AS_0A784420F, Traes_4AS_0D75149B5, Traes_4AS_0DEC38A55, Traes_4AS_0E668DF0C, Traes_4AS_11B397C14, Traes_4AS_145927471,
Traes_4AS_147020D73, Traes_4AS_1658FFBB2, Traes_4AS_167FECEB8, Traes_4AS_16AEA8461, Traes_4AS_16C0B4A9F, Traes_4AS_17881114F, Traes_4AS_1796AD49F, Traes_4AS_1798FE6D6, Traes_4AS_1938645BA, Traes_4AS_19ECAD6DD, Traes_4AS_1B7AB5653, Traes_4AS_1C63E8B90, Traes_4AS_1CDA71553, Traes_4AS_1D24D36C4, Traes_4AS_1E6024CAD, Traes_4AS_1E6024CAD1, Traes_4AS_1E79E1072, Traes_4AS_2035C95B5, Traes_4AS_245D85DEA, Traes_4AS_2558D388E, Traes_4AS_276C3C522, Traes_4AS_27D390988, Traes_4AS_287BFDB11, Traes_4AS_288A1FAE8, Traes_4AS_292B92C84,
Traes_4AS_296775EE4, Traes_4AS_2970F3369, Traes_4AS_29B90F2D2, Traes_4AS_2A6E14AAE, Traes_4AS_2C38A16A4, Traes_4AS_2CFCD8D62, Traes_4AS_2D88ED3F8, Traes_4AS_3255E67D0, Traes_4AS_32C1B23B4, Traes_4AS_3517E5EA1, Traes_4AS_357A85716, Traes_4AS_35D6F66B4, Traes_4AS_37774211F, Traes_4AS_3927F0241, Traes_4AS_39E74A03A, Traes_4AS_3A4B10ED4, Traes_4AS_3A59B23B6, Traes_4AS_3BA48342F, Traes_4AS_3C1F8456C, Traes_4AS_3D18CD1F2, Traes_4AS_3E6A230A6, Traes_4AS_42EF96A71, Traes_4AS_45B3A61CD, Traes_4AS_45B416B25, Traes_4AS_4681DB61B,
Traes_4AS_47278913B, Traes_4AS_48684D448, Traes_4AS_4904B7D41, Traes_4AS_4910E9FC0, Traes_4AS_4910E9FC01, Traes_4AS_4995E7289, Traes_4AS_49E073414, Traes_4AS_49FBFB97A, Traes_4AS_4A582A66D, Traes_4AS_4AF02549E, Traes_4AS_4B236E907, Traes_4AS_4C0BAF930, Traes_4AS_4C8DE9079, Traes_4AS_4CB4C153B, Traes_4AS_4DBAE983F, Traes_4AS_4EC8658B4, Traes_4AS_4F68E3B6B, Traes_4AS_4FE01FBA7, Traes_4AS_51E722CF4, Traes_4AS_52E1DA341, Traes_4AS_553C18F16, Traes_4AS_57A0BC13C, Traes_4AS_5819FF8B5, Traes_4AS_5948AF2B5, Traes_4AS_59897BBAB,
Traes_4AS_59EF3B3A2, Traes_4AS_5C12E744E, Traes_4AS_5C5799ED6, Traes_4AS_5E6DCF0BB, Traes_4AS_5E781B12B, Traes_4AS_5EA46851F, Traes_4AS_5ED019F20, Traes_4AS_5F79508B8, Traes_4AS_61EEDA259, Traes_4AS_62FAEFE83, Traes_4AS_6411D2E1F, Traes_4AS_65DE6B91A, Traes_4AS_669BAF6C7, Traes_4AS_677C1A17A, Traes_4AS_6B1AEFACE, Traes_4AS_6B9C879AF, Traes_4AS_6C1B9424E, Traes_4AS_6C236D93D, Traes_4AS_6C3B8858F, Traes_4AS_6D8493110, Traes_4AS_6E7C4CDB4, Traes_4AS_6E7C4CDB41, Traes_4AS_6F141F5E6, Traes_4AS_707D51357, Traes_4AS_710B39988,
Traes_4AS_714D540BA, Traes_4AS_71B1DAAE4, Traes_4AS_71D646704, Traes_4AS_7358682F0, Traes_4AS_738E30DBD, Traes_4AS_7427141BD, Traes_4AS_745A8385E, Traes_4AS_749EC4A61, Traes_4AS_74EE1FD0E, Traes_4AS_7600732D9, Traes_4AS_77298075B, Traes_4AS_776375B2E, Traes_4AS_785A8F8AB, Traes_4AS_78FDA0991, Traes_4AS_7A955D191, Traes_4AS_7C2F7C4F6, Traes_4AS_7C72912D0, Traes_4AS_7C9340F03, Traes_4AS_7E836A0E2, Traes_4AS_7FAF13F3B, Traes_4AS_7FB4CF5D7, Traes_4AS_8103CF04F, Traes_4AS_8407C90D81, Traes_4AS_84CE89EBD, Traes_4AS_85A9320F4,
Traes_4AS_85B580603, Traes_4AS_869C9686E, Traes_4AS_86F1F1FDA, Traes_4AS_88AF0FDF6, Traes_4AS_8A5A525A5, Traes_4AS_8A5B41C63, Traes_4AS_8AC85AB54, Traes_4AS_8C762B638, Traes_4AS_8C93F1C6E, Traes_4AS_8D6311711, Traes_4AS_8D7CEBCE0, Traes_4AS_8E7D137781, Traes_4AS_8E840E625, Traes_4AS_8ED92AF77, Traes_4AS_8F7EA0138, Traes_4AS_8F7EA01381, Traes_4AS_8F7EA01382, Traes_4AS_9089F11EC, Traes_4AS_91AE284B1, Traes_4AS_928691B39, Traes_4AS_936532D35, Traes_4AS_9414F63D7, Traes_4AS_947C37667, Traes_4AS_9662391A9, Traes_4AS_9AB9C04EC,
Traes_4AS_9B54F8AA9, Traes_4AS_9E4E24A67, Traes_4AS_9E9E5FD89, Traes_4AS_9ECDC8629, Traes_4AS_9EEABCE1C, Traes_4AS_9F4E1225F, Traes_4AS_A02FFA3BE, Traes_4AS_A03AC635D, Traes_4AS_A113A90A5, Traes_4AS_A254D5597, Traes_4AS_A2C22CACB, Traes_4AS_A31F05466, Traes_4AS_A32530635, Traes_4AS_A3AFAC88C, Traes_4AS_A4405219A, Traes_4AS_A4B38E814, Traes_4AS_A50CAB21D, Traes_4AS_A6128FCF8, Traes_4AS_A65DDCD05, Traes_4AS_A69CCD4FD, Traes_4AS_A779FFAA7, Traes_4AS_A795672BE, Traes_4AS_A90476BF2, Traes_4AS_AA4529E24, Traes_4AS_AB1EE500C,
Traes_4AS_AB9088E9B, Traes_4AS_ADAE4B86D, Traes_4AS_ADAE4B86D1, Traes_4AS_ADAE4B86D2, Traes_4AS_ADAE4B86D3, Traes_4AS_ADB5EAF21, Traes_4AS_AE5384A30, Traes_4AS_AF461CAEF, Traes_4AS_AF7143BFC, Traes_4AS_AF7143BFC1, Traes_4AS_B1DE7ABF8, Traes_4AS_B1E660CB6, Traes_4AS_B1E660CB61, Traes_4AS_B3105091C, Traes_4AS_B48EDA426, Traes_4AS_B4E9D81C4, Traes_4AS_B51EE7047, Traes_4AS_B523232F0, Traes_4AS_B5B84B6D1, Traes_4AS_B5D20D324, Traes_4AS_BAF81FFF7, Traes_4AS_BB185944D, Traes_4AS_BB59116B6, Traes_4AS_BBC136415, Traes_4AS_BBF51CA2E,
Traes_4AS_BC512CC36, Traes_4AS_BD5824F0C, Traes_4AS_BD60678B0, Traes_4AS_BE940C774, Traes_4AS_C0293567D, Traes_4AS_C09276564, Traes_4AS_C26858DB5, Traes_4AS_C34BBA0EB, Traes_4AS_C381CB1A2, Traes_4AS_C59905097, Traes_4AS_C710FA713, Traes_4AS_C8375B5E7, Traes_4AS_C9430F2A2, Traes_4AS_CB3F89616, Traes_4AS_CBBAA0282, Traes_4AS_CDDB1CE8E, Traes_4AS_CF611C732, Traes_4AS_D080DDBAA, Traes_4AS_D14F0A48B, Traes_4AS_D153B15D5, Traes_4AS_D21392CCB, Traes_4AS_D31E69DB4, Traes_4AS_D35C2744B, Traes_4AS_D39A11850, Traes_4AS_D41EE7C74,
Traes_4AS_D43EFA6C1, Traes_4AS_D4E532FEF, Traes_4AS_D55CA849B, Traes_4AS_D5B85A7FB, Traes_4AS_D5F8B2031, Traes_4AS_D601C6E01, Traes_4AS_D6A6488C9, Traes_4AS_D93610E94, Traes_4AS_D9959802D, Traes_4AS_DAF07B951, Traes_4AS_DB3EBF441, Traes_4AS_DD03900CB, Traes_4AS_DD48F481C, Traes_4AS_DF967F224, Traes_4AS_E019A514C, Traes_4AS_E01B18DB6, Traes_4AS_E0F045938, Traes_4AS_E25672B03, Traes_4AS_E52C5D2A7, Traes_4AS_E54C88DDB, Traes_4AS_E58FD55B5, Traes_4AS_E60095431, Traes_4AS_E762593AD1, Traes_4AS_E78B72F20, Traes_4AS_E7F252662,
Traes_4AS_E9BB26C26, Traes_4AS_EA15000ED, Traes_4AS_EB18E9A3D, Traes_4AS_EC3ECC462, Traes_4AS_ED397786C, Traes_4AS_EF5C93EB5, Traes_4AS_EFC609145, Traes_4AS_F0BE29CA6, Traes_4AS_F0F7FAD24, Traes_4AS_F10530F6D, Traes_4AS_F10530F6D1, Traes_4AS_F10530F6D2, Traes_4AS_F11702AE2, Traes_4AS_F1F72C66C, Traes_4AS_F2525DB4F, Traes_4AS_F4DBC3784, Traes_4AS_F71C13C9B, Traes_4AS_F8DB6475B, Traes_4AS_FB7A0808F, Traes_4AS_FBBB407B9, Traes_4AS_FC5C0BA81, Traes_4AS_FD1BF59C6, Traes_4AS_FDD6FE22B, Traes_4AS_FE44F8BBD, Traes_4AS_FFBB7FADF,
Traes_4AS_FFBD288B6, Traes_4AS_FFF42DB17, Traes_4AS_FFF556D41, Traes_4BL_0070A23BF, Traes_4BL_020781558, Traes_4BL_02A0E48EF, Traes_4BL_03EF0DD06, Traes_4BL_047C6F1E8, Traes_4BL_04D09F91E, Traes_4BL_07AF742E1, Traes_4BL_07CA05030, Traes_4BL_081108B7A, Traes_4BL_0880EC1ED, Traes_4BL_09186DE10, Traes_4BL_097C26EB0, Traes_4BL_097D9E8A8, Traes_4BL_09FC713DC, Traes_4BL_0A390C78D, Traes_4BL_0A8199503, Traes_4BL_0B3145B8C, Traes_4BL_0B4CA1AD5, Traes_4BL_0C0CC7AEF, Traes_4BL_0C0D8BFBC, Traes_4BL_0C0D8BFBC1, Traes_4BL_0DE363839
